Organism: Streptomyces armeniacus. Proteins placed by automatic annotation (unreviewed entries).

Sub-pathway: L-ectoine from L-aspartate 4-semialdehyde
Step 1 of 3: diaminobutyrate--2-oxoglutarate transaminase (EC 2.6.1.76). Genes: ectB (DVA86_30380, A0A345XX93)
  L-2,4-diaminobutanoate + 2-oxoglutarate = L-aspartate 4-semialdehyde + L-glutamate [RHEA:11160]
Step 2 of 3: diaminobutyrate acetyltransferase (EC 2.3.1.178). Genes: ectA (DVA86_30375, A0A345XX92)
  L-2,4-diaminobutanoate + acetyl-CoA = (2S)-4-acetamido-2-aminobutanoate + CoA + H(+) [RHEA:16901]
Step 3 of 3: ectoine synthase (EC 4.2.1.108). Genes: ectC (DVA86_30385, A0A345XX94)
  (2S)-4-acetamido-2-aminobutanoate = L-ectoine + H2O [RHEA:17281]

Pathway: ectoine biosynthesis (amine and polyamine biosynthesis) in Streptomyces armeniacus.
